EMBL GEMs Nocardiopsis kunsanensis DSM 44524: Histidine metabolism
Organism: Nocardiopsis kunsanensis DSM 44524
16 reactions and 19 genes.
The model file names no subsystems; reactions are grouped by the subsystem or pathway that their identifiers have in BiGG, VMH, KEGG or MetaCyc, so a group may be only a fragment of its pathway.

1. Allantoate amidinohydrolase  reversible (ALLTAHr), EC 3.5.3.4
   Allantoate + H2O ⇌ (-)-Ureidoglycolate + Urea  (cytosol)
   Genes: WP_017575307.1 or WP_017577742.1

2. Phosphoribosylpyrophosphate synthetase (PRPPS), EC 2.7.6.1
   ATP + Alpha-D-Ribose 5-phosphate ⇌ AMP + H+ + 5-Phospho-alpha-D-ribose 1-diphosphate  (cytosol)
   Genes: WP_017574246.1

3. ATP phosphoribosyltransferase (ATPPRT), EC 2.4.2.17
   ATP + 5-Phospho-alpha-D-ribose 1-diphosphate → Diphosphate + 1-(5-Phosphoribosyl)-ATP  (cytosol)
   Genes: WP_017577489.1

4. Phosphoribosyl-ATP pyrophosphatase (PRATPP), EC 3.6.1.31
   H2O + 1-(5-Phosphoribosyl)-ATP → H+ + Diphosphate + 1-(5-Phosphoribosyl)-AMP  (cytosol)
   Genes: WP_014913038.1

5. Phosphoribosyl-AMP cyclohydrolase (PRAMPC), EC 3.5.4.19
   H2O + 1-(5-Phosphoribosyl)-AMP → 1-(5-Phosphoribosyl)-5-[(5-phosphoribosylamino)methylideneamino]imidazole-4-carboxamide  (cytosol)
   Genes: WP_017575489.1

6. 1-(5-phosphoribosyl)-5-[(5-phosphoribosylamino)methylideneamino)imidazole-4-carboxamide isomerase (PRMICI), EC 5.3.1.16
   1-(5-Phosphoribosyl)-5-[(5-phosphoribosylamino)methylideneamino]imidazole-4-carboxamide ⇌ 5-[(5-phospho-1-deoxyribulos-1-ylamino)methylideneamino]-1-(5-phosphoribosyl)imidazole-4-carboxamide  (cytosol)
   Genes: WP_017575483.1

7. Imidazole-glycerol-3-phosphate synthase (IG3PS), EC 4.1.3.-
   L-Glutamine + 5-[(5-phospho-1-deoxyribulos-1-ylamino)methylideneamino]-1-(5-phosphoribosyl)imidazole-4-carboxamide → 5-Amino-1-(5-Phospho-D-ribosyl)imidazole-4-carboxamide + D-erythro-1-(Imidazol-4-yl)glycerol 3-phosphate + L-Glutamate + H+  (cytosol)
   Genes: WP_017575484.1

8. Imidazoleglycerol-phosphate dehydratase (IGPDH), EC 4.2.1.19
   D-erythro-1-(Imidazol-4-yl)glycerol 3-phosphate → H2O + 3-(Imidazol-4-yl)-2-oxopropyl phosphate  (cytosol)
   Genes: WP_017575480.1

9. Histidinol-phosphate transaminase (HSTPT), EC 2.6.1.9
   L-Glutamate + 3-(Imidazol-4-yl)-2-oxopropyl phosphate → 2-Oxoglutarate + L-Histidinol phosphate  (cytosol)
   Genes: WP_017575479.1 or WP_017577259.1 or WP_083904592.1

10. Histidinol-phosphatase (HISTP), EC 3.1.3.15
   H2O + L-Histidinol phosphate → L-Histidinol + Phosphate  (cytosol)
   Genes: WP_026116057.1

11. Histidinol dehydrogenase (HISTD), EC 1.1.1.23
   H2O + L-Histidinol + 2 Nicotinamide adenine dinucleotide → 3 H+ + L-Histidine + 2 Nicotinamide adenine dinucleotide - reduced  (cytosol)
   Genes: WP_040698884.1

12. Histidase r (HISDr), EC 4.3.1.3
   L-Histidine → Ammonium + Urocanate  (cytosol)
   Genes: WP_017577744.1

13. Urocanase (URCN), EC 4.2.1.49
   H2O + Urocanate → 4-Imidazolone-5-propanoate  (cytosol)
   Genes: WP_017577743.1

14. Imidazolonepropionase (IZPN), EC 3.5.2.7
   H2O + 4-Imidazolone-5-propanoate → H+ + N-Formimidoyl-L-glutamate  (cytosol)
   Genes: WP_017575273.1 or WP_017577590.1

15. FORGLUIH, EC 3.5.3.13
   2 H+ + H2O + N-Formimidoyl-L-glutamate → Ammonia + N-Formyl-L-glutamate  (cytosol)
   Genes: WP_017577741.1

16. N-Formyl-L-glutamate amidohydrolase (NFORGLUAH), EC 3.5.1.68
   H2O + N-Formyl-L-glutamate → Formate + L-Glutamate + 2 H+  (cytosol)